EMBL GEMs Streptomyces griseoruber NRRL B 1818: Starch and sucrose metabolism
Organism: Streptomyces griseoruber NRRL B 1818
5 reactions and 5 genes.
The model file names no subsystems; reactions are grouped by the subsystem or pathway that their identifiers have in BiGG, VMH, KEGG or MetaCyc, so a group may be only a fragment of its pathway.

- H2O + Cellobiose → 2 D-Glucose in the cytosol. Beta-glucosidase (EC 3.2.1.74), encoded by WP_055633004.1 or WP_055636987.1.
- H2O + Alpha,alpha'-Trehalose 6-phosphate → D-Fructose + D-Glucose 6-phosphate in the cytosol. Beta-fructofuranosidase, encoded by WP_055632660.1.
- H2O + Maltose 6'-phosphate → D-Glucose 6-phosphate + D-Glucose in the cytosol. Maltose 6  phosphate glucosidase (EC 3.2.1.122), encoded by WP_055632660.1.
- H2O + Maltose → 2 D-Glucose in the cytosol. Alpha glucosidase (EC 3.2.1.20), encoded by WP_055634469.1.
- Maltose + Phosphate → D-Glucose + Beta D Glucose 1 phosphate in the cytosol. Maltose phosphorylase (EC 2.4.1.8), encoded by WP_055638241.1.

Genes: WP_055633004.1, WP_055636987.1, WP_055632660.1, WP_055634469.1, WP_055638241.1